Pathway: Linoleic acid metabolism - Trachypithecus francoisi (Francois's langur)
KEGG pathway tfn00591
Organism: Trachypithecus francoisi (Francois's langur) (Eukaryotes > Animals > Mammals > Primates)
Genes are placed on KEGG's reference pathway by orthology. The organism may not use every step.
Class: Metabolism > Lipid metabolism

## Reactions
- Phosphatidylcholine => Linoleate. Phosphatidylcholine + H2O <=> 1-Acyl-sn-glycero-3-phosphocholine + Linoleate (R07064, EC 3.1.1.4). Catalysed by secretory phospholipase A2: PLA2G12B (117082524), PLA2G12A (117085779), PLA2G1B (117089303), PLA2G2C (117093194), PLA2G2F (117093195), PLA2G2D (117093196), PLA2G5 (117093197), PLA2G2A (117093198), PLA2G2E (117093199), PLA2G3 (117096712), 117097625; phospholipase B1, membrane-associated: PLB1 (117062533); cytosolic phospholipase A2: PLA2G4F (117070813), PLA2G4B (117070841), PLA2G4E (117070845), 117071115, PLA2G4D (117071121), PLA2G4A (117074917), PLA2G4C (117091486); calcium-independent phospholipase A2: PLA2G6 (117070299); HRAS-like suppressor 3: 117080651, 117081122.
- Linoleate => (9Z,11E)-(13S)-13-Hydroperoxyoctadeca-9,11-dienoic acid. Linoleate + Oxygen <=> (9Z,11E)-(13S)-13-Hydroperoxyoctadeca-9,11-dienoic acid (R03626, EC 1.13.11.33). Catalysed by arachidonate 15-lipoxygenase: ALOX15 (117067883).
- Linoleate => 9(10)-EpOME. Linoleate + Oxygen + NADPH + H+ <=> 9(10)-EpOME + NADP+ + H2O (R07055, EC 1.14.14.1, 1.14.14.-). Catalysed by cytochrome P450 family 1 subfamily A2: 117071589; cytochrome P450 family 2 subfamily C: 117069747, 117069809; cytochrome P450 family 2 subfamily E1: 117082874; cytochrome P450 family 2 subfamily J: 117091994; cytochrome P450 family 3 subfamily A4: 117072034; cytochrome P450 family 2 subfamily C8: 117069764; cytochrome P450 family 2 subfamily C9: 117083900, 117092015.
- Linoleate => 12(13)-EpOME. Linoleate + Oxygen + NADPH + H+ <=> 12(13)-EpOME + NADP+ + H2O (R07056, EC 1.14.14.1, 1.14.14.-). Catalysed by cytochrome P450 family 1 subfamily A2: 117071589; cytochrome P450 family 2 subfamily C: 117069747, 117069809; cytochrome P450 family 2 subfamily E1: 117082874; cytochrome P450 family 2 subfamily J: 117091994; cytochrome P450 family 3 subfamily A4: 117072034; cytochrome P450 family 2 subfamily C8: 117069764; cytochrome P450 family 2 subfamily C9: 117083900, 117092015.
